Purine biosynthesis in Deferribacter desulfuricans SSM1

Genome GCF_000010985.1 (Deferribacterota); 16 of 20 orthologous groups present.

- PurF, Glutamine phosphoribosylpyrophosphate amidotransferase (COG0034; EC 2.4.2.14): DEFDS_RS08055 (WP_231841011.1, 466 aa)
- PurD, Phosphoribosylamine-glycine ligase (COG0151; EC 6.3.4.13): DEFDS_RS05980 (WP_013007904.1, 427 aa)
- PurN, Folate-dependent phosphoribosylglycinamide formyltransferase (COG0299; EC 2.1.2.2): DEFDS_RS00850 (WP_013006928.1, 203 aa)
- PurL1, Phosphoribosylformylglycinamidine (FGAM) synthase, synthetase domain (COG0046; EC 6.3.5.3): DEFDS_RS08060 (WP_013008308.1, 742 aa)
- PurL2, Phosphoribosylformylglycinamidine (FGAM) synthase, glutamine amidotransferase domain (COG0047; EC 6.3.5.3): DEFDS_RS08065 (WP_041223949.1, 231 aa)
- PurS, Phosphoribosylformylglycinamidine (FGAM) synthase, PurS subunit (COG1828; EC 6.3.5.3): DEFDS_RS08070 (WP_013008310.1, 80 aa)
- PurM, Phosphoribosylaminoimidazole (AIR) synthetase (COG0150; EC 6.3.3.1): DEFDS_RS00845 (WP_013006927.1, 348 aa)
- PurK, Phosphoribosylaminoimidazole carboxylase (NCAIR synthetase) (COG0026; EC 6.3.4.18): DEFDS_RS09330 (WP_013008551.1, 461 aa)
- PurE, Phosphoribosylcarboxyaminoimidazole (NCAIR) mutase (COG0041; EC 5.4.99.18): DEFDS_RS05985 (WP_013007905.1, 165 aa)
- PurC, Phosphoribosylaminoimidazole-succinocarboxamide (SAICAR) synthase (COG0152; EC 6.3.2.6): DEFDS_RS09380 (WP_013008560.1, 292 aa)
- PurB, Adenylosuccinate lyase (COG0015; EC 4.3.2.2): DEFDS_RS06160 (WP_013007939.1, 477 aa)
- PurH, Phosphoribosylaminoimidazolecarboxamide formyltransferase (AICAR transformylase) (COG0138; EC 2.1.2.3): DEFDS_RS05975 (WP_013007903.1, 515 aa)
- PurA, Adenylosuccinate synthase (COG0104; EC 6.3.4.4): DEFDS_RS10705 (WP_013008814.1, 428 aa)
- GuaB, IMP dehydrogenase/GMP reductase (COG0516; EC 1.1.1.205): DEFDS_RS02345 (WP_013007211.1, 488 aa)
- GuaA1, GMP synthase, glutamine amidotransferase domain (COG0518; EC 6.3.5.2): DEFDS_RS02350 (WP_013007212.1, 517 aa)
- GuaA2, GMP synthase, PP-ATPase domain/subunit (COG0519; EC 6.3.5.2): DEFDS_RS02350 (WP_013007212.1, 517 aa)
Not found in this genome: PurT (COG0027), PurU (COG0788), PurP (COG1759), PurO (COG3363)
